EMBL GEMs Sphingobium xenophagum NBRC 107872: Aromatic Compounds Degradation, B Ketoadipate pathway
Organism: Sphingobium xenophagum NBRC 107872
12 reactions and 7 genes.
The model file names no subsystems; reactions are grouped by the subsystem or pathway that their identifiers have in BiGG, VMH, KEGG or MetaCyc, so a group may be only a fragment of its pathway.

1. 4 hydroxybenzoate NADPHoxygen oxidoreductase  3 hydroxylating (4HBHYOX), EC 1.14.13.33
   4-Hydroxybenzoate + H+ + NADPH + O2 => H2O + NADP+ + 3,4-Dihydroxybenzoate  (cytosol)
   Genes: WP_019053267.1

2. Protocatechuate 3 4 dioxygenase (PCADYOX), EC 1.13.11.3
   O2 + 3,4-Dihydroxybenzoate => 2 H+ + Cis,cis-Butadiene-1,2,4-tricarboxylate  (cytosol)

3. MUCCY kt (MUCCY_kt), EC 5.5.1.2
   H+ + Cis,cis-Butadiene-1,2,4-tricarboxylate => 4-Carboxymuconolactone  (cytosol)

4. Feruloyl coenzyme A synthetase  AMP forming (CAFFCOA), EC 6.2.1.12
   ATP + CoA + 3,4-Dihydroxy-trans-cinnamate => AMP + Diphosphate + Caffeoyl-CoA  (cytosol)

5. Enoyl CoA hydratasealdolase (CACOAHA)
   H2O + Caffeoyl-CoA => Acetyl-CoA + 3,4-dihydroxybenzaldehyde  (cytosol)
   Genes: CJD35_RS16330 [WP_017181828_1]

6. VNDH 3 (VNDH_3)
   H2O + NAD+ + 3,4-dihydroxybenzaldehyde => 2 H+ + NADH + 3,4-Dihydroxybenzoate  (cytosol)
   Genes: WP_019054682.1

7. Dehydroshikimate dehydratase (DHSKDH), EC 4.2.1.118
   3-Dehydroshikimate => H2O + 3,4-Dihydroxybenzoate  (cytosol)
   Genes: WP_019052508.1

8. Feruloyl coenzyme A synthetase  AMP forming (FERULCOAS), EC 6.2.1.34
   ATP + CoA + Ferulate => AMP + Diphosphate + Feruloyl-CoA  (cytosol)

9. Enoyl coa hydratasealdolase (FCOAHA), EC 4.1.2.41
   H2O + Feruloyl-CoA => Acetyl-CoA + Vanillin  (cytosol)
   Genes: CJD35_RS16330 [WP_017181828_1]

10. VanillinNAD oxidoreductase (VNDH), EC 1.2.1.67
   H2O + NAD+ + Vanillin => 2 H+ + NADH + Vanillate  (cytosol)
   Genes: WP_019054682.1

11. 3-oxoadipate enol-lactone hydrolase (OXOAEL), EC 3.1.1.24
   H2O + 5-Oxo-4,5-dihydrofuran-2-acetate => H+ + 3-Oxoadipate  (cytosol)
   Genes: WP_017181280.1

12. 3-oxoadipate CoA-transferase (3OADPCOAT), EC 2.8.3.6
   Succinyl-CoA + 3-Oxoadipate => 3-Oxoadipyl-CoA + Succinate  (cytosol)
   Genes: WP_019053856.1 and WP_026149837.1

Genes: WP_019053856.1, WP_026149837.1, WP_019053267.1, CJD35_RS16330, WP_019052508.1, WP_017181280.1, WP_019054682.1